Fructose and mannose metabolism in Leptospira biflexa serovar Patoc strain Patoc 1 Paris
Subsystem of EMBL GEMs Leptospira biflexa serovar Patoc strain Patoc 1 Paris, a genome-scale metabolic model of Leptospira biflexa serovar Patoc strain Patoc 1 Paris. It holds 3 reactions and 2 genes.
The model file names no subsystems; reactions are grouped by the subsystem or pathway that their identifiers have in BiGG, VMH, KEGG or MetaCyc, so a group may be only a fragment of its pathway.

- D-Fructose 1-phosphate ⇌ Dihydroxyacetone phosphate + D-Glyceraldehyde in the cytosol. D Fructose 1 phosphate D glyceraldehyde 3 phosphate lyase (EC 4.1.2.13), no gene assigned.
- GTP + H+ + D-Mannose 1-phosphate → GDP-D-mannose + Diphosphate in the cytosol. Mannose 1 phosphate guanylyltransferase (EC 2.7.7.13), encoded by WP_012387112.1.
- NAD+ + D-Sorbitol → D-Fructose + H+ + NADH in the cytosol. D sorbitol dehydrogenase  D fructose producing (EC 1.1.1.15), encoded by WP_012390214.1.

Genes: WP_012387112.1, WP_012390214.1